Organism: Avicennia marina
Source: MapMan bin assignment (PLAZA 5.0)

Hydroxycinnamaldehyde dehydrogenase (2):
MSTRG.22053, MSTRG.19592

MapMan bin: Cell wall organisation > cell wall hydroxycinnamic acids
Identifier: 21.5
Parent bin: Cell wall organisation
Child terms with annotated genes: Cell wall organisation > cell wall hydroxycinnamic acids > hydroxycinnamaldehyde dehydrogenase (2)
